Organism: Desulfobulbus propionicus DSM 2032. Proteins placed by automatic annotation (unreviewed entries).

Sub-pathway: D-glyceraldehyde 3-phosphate and glycerone phosphate from D-glucose
Step 2 of 4: glucose-6-phosphate isomerase (EC 5.3.1.9). Genes: pgi (Despr_2939, A0A7U4DQF5)
  alpha-D-glucose 6-phosphate = beta-D-fructose 6-phosphate [RHEA:11816]
Step 3 of 4: 6-phosphofructokinase (EC 2.7.1.11). Genes: pfkA (Despr_0612, A0A7U3YJZ3), pfkA (Despr_2594, A0A7U3YNP0)
  beta-D-fructose 6-phosphate + ATP = beta-D-fructose 1,6-bisphosphate + ADP + H(+) [RHEA:16109]

Sub-pathway: D-glyceraldehyde 3-phosphate from glycerone phosphate
Step 1 of 1: triose-phosphate isomerase (EC 5.3.1.1). Genes: Despr_0319 (A0A7U3YJF0), tpiA (Despr_3149, A0A7U3YPQ2)
  D-glyceraldehyde 3-phosphate = dihydroxyacetone phosphate [RHEA:18585]

Sub-pathway: pyruvate from D-glyceraldehyde 3-phosphate
Step 2 of 5: phosphoglycerate kinase (EC 2.7.2.3). Genes: pgk (Despr_3150, A0A7U3YPQ5)
  (2R)-3-phosphoglycerate + ATP = (2R)-3-phospho-glyceroyl phosphate + ADP [RHEA:14801]
Step 3 of 5: phosphoglycerate mutase (2,3-diphosphoglycerate-dependent) (EC 5.4.2.11); phosphoglycerate mutase (2,3-diphosphoglycerate-independent) (EC 5.4.2.12). Genes: gpmI (Despr_0889, A0A7U3YKQ7)
  (2R)-2-phosphoglycerate = (2R)-3-phosphoglycerate [RHEA:15901]
Step 4 of 5: phosphopyruvate hydratase (EC 4.2.1.11). Genes: eno (Despr_2198, A0A7U4DPU9)
  (2R)-2-phosphoglycerate = phosphoenolpyruvate + H2O [RHEA:10164]
Step 5 of 5: pyruvate kinase (EC 2.7.1.40). Genes: Despr_2980 (A0A7U3YPD0), Despr_3256 (A0A7U3YPX4)
  pyruvate + ATP = phosphoenolpyruvate + ADP + H(+) [RHEA:18157]

Pathway: glycolysis (carbohydrate degradation) in Desulfobulbus propionicus DSM 2032.
